Gut microbiome atlas model msp_0453: Benzoate degradation
Organism: unclassified Clostridiales 5 (metagenomic species pangenome msp_0453)
7 reactions.
The model file names no subsystems; reactions are grouped by the subsystem or pathway that their identifiers have in BiGG, VMH, KEGG or MetaCyc, so a group may be only a fragment of its pathway.

1. 4-hydroxybenzoate,NADH:oxygen oxidoreductase (3-hydroxylating) (rxn00962), EC 1.14.13.2, 1.14.13.33
   NADPH + O2 + H+ + 4-Hydroxybenzoate -> H2O + NADP + Protocatechuate  (cytosol)

2. Protocatechuate:oxygen 3,4-oxidoreductase (decyclizing) (rxn01192), EC 1.13.11.3
   O2 + Protocatechuate -> 2 H+ + 3-Carboxy-cis,cis-muconate  (cytosol)

3. 2-Carboxy-2,5-dihydro-5-oxofuran-2-acetate lyase (decyclizing) (rxn02369), EC 5.5.1.2
   4-Carboxymuconolactone <-> H+ + 3-Carboxy-cis,cis-muconate  (cytosol)

4. (S)-3-Hydroxybutanoyl-CoA:NADP+ oxidoreductase (rxn01452), EC 1.1.1.157
   NADPH + H+ + Acetoacetyl-CoA -> NADP + (S)-3-Hydroxybutyryl-CoA  (cytosol)

5. 4-Carboxymuconolactone carboxy-lyase (rxn02483), EC 4.1.1.44
   H+ + 4-Carboxymuconolactone <-> CO2 + 3-oxoadipate-enol-lactone  (cytosol)

6. 4-Carboxymethylbut-3-en-4-olide enol-lactonohydrolase (rxn02144), EC 3.1.1.24
   H2O + 3-oxoadipate-enol-lactone -> H+ + 3-Oxoadipate  (cytosol)

7. Succinyl-CoA:3-oxoadipate CoA-transferase (rxn02143), EC 2.8.3.6
   Succinyl-CoA + 3-Oxoadipate <-> Succinate + 3-Oxoadipyl-CoA  (cytosol)